Organism: Eucalyptus grandis

Inferred computationally, by protein orthology, from the curated rice pathway; names of forms and residue numbers follow that pathway's proteins.

Steps in order:

Step 1: Adenosylmethionine decarboxylase
Inputs: AdoMet
Outputs: CO2 + dc-AdoMet
Location: cytosol
Catalyst: LOC104436011, adenosylmethionine decarboxylase activity (EC 4.1.1.50)
Where:
  AdoMet = S-adenosyl-L-methionine zwitterion
  dc-AdoMet = S-adenosylmethioninaminium
Leads to: step 2
Leads on, in another pathway, to: Spermidine synthase

Step 2: Spermine synthase
Inputs: dc-AdoMet + SPM
Outputs: 5'-methylthioadenosine + SPN
Location: cytosol
Catalyst: spermidine synthase, spermine synthase activity (EC 2.5.1.22)
Where:
  SPM = spermidine(3+)
  5'-methylthioadenosine = 5'-S-methyl-5'-thioadenosine
  SPN = spermine(4+)
  spermidine synthase = any of LOC104437941, Homologues of spermidine synthase (LOC_OS07G22600.1)
  Homologues of spermidine synthase (LOC_OS07G22600.1) = any of LOC104438918, LOC104418481

Participating genes (4): LOC104418481, LOC104436011, LOC104437941, LOC104438918

These steps make up the pathway: Spermine biosynthesis
Plant Reactome R-EGR-1119317; GO: spermine biosynthetic process (GO:0006597)

Part of: Amine and polyamine biosynthesis